Na+-translocating Fd:NADH oxidoreductase in Yersinia enterocolitica sub enterocolitica 8081

Genome GCF_000009345.1 (Gammaproteobacteria); 6 of 6 orthologous groups present.

- RnfA, Na+-translocating ferredoxin:NAD+ oxidoreductase RNF, RnfA subunit (COG4657; EC 7.2.1.2): YE_RS10015 (WP_005169884.1, 193 aa)
  2 reduced [2Fe-2S]-[ferredoxin] + Na(+)(in) + NAD(+) + H(+) = 2 oxidized [2Fe-2S]-[ferredoxin] + Na(+)(out) + NADH
- RnfB, Na+-translocating ferredoxin:NAD+ oxidoreductase RNF, RnfB subunit (COG2878; EC 7.2.1.2): YE_RS10010 (WP_005169885.1, 207 aa)
  2 reduced [2Fe-2S]-[ferredoxin] + Na(+)(in) + NAD(+) + H(+) = 2 oxidized [2Fe-2S]-[ferredoxin] + Na(+)(out) + NADH
- RnfC, Na+-translocating ferredoxin:NAD+ oxidoreductase  RNF, RnfC subunit (COG4656; EC 7.2.1.2): YE_RS10005 (WP_011816279.1, 697 aa), YE_RS13715 (WP_042661470.1, 463 aa)
  2 reduced [2Fe-2S]-[ferredoxin] + Na(+)(in) + NAD(+) + H(+) = 2 oxidized [2Fe-2S]-[ferredoxin] + Na(+)(out) + NADH
- RnfD, Na+-translocating ferredoxin:NAD+ oxidoreductase  RNF, RnfD subunit (COG4658; EC 7.2.1.2): YE_RS09995 (WP_042661415.1, 364 aa)
  2 reduced [2Fe-2S]-[ferredoxin] + Na(+)(in) + NAD(+) + H(+) = 2 oxidized [2Fe-2S]-[ferredoxin] + Na(+)(out) + NADH
- RnfE, Na+-translocating ferredoxin:NAD+ oxidoreductase  RNF, RnfE subunit (COG4660; EC 7.2.1.2): YE_RS09985 (WP_005169892.1, 233 aa)
  2 reduced [2Fe-2S]-[ferredoxin] + Na(+)(in) + NAD(+) + H(+) = 2 oxidized [2Fe-2S]-[ferredoxin] + Na(+)(out) + NADH
- RnfG, Na+-translocating ferredoxin:NAD+ oxidoreductase RNF, RnfG subunit (COG4659; EC 7.2.1.2): YE_RS09990 (WP_011816276.1, 209 aa)
  2 reduced [2Fe-2S]-[ferredoxin] + Na(+)(in) + NAD(+) + H(+) = 2 oxidized [2Fe-2S]-[ferredoxin] + Na(+)(out) + NADH
